L-leucine biosynthesis in Acetobacter orientalis

Class: Amino-acid biosynthesis. Proteins placed by automatic annotation (unreviewed entries).

Sub-pathway: L-leucine from 3-methyl-2-oxobutanoate
Step 1 of 4: 2-isopropylmalate synthase (EC 2.3.3.13). Genes: leuA (Abor_002_091, A0A252C2L9)
  3-methyl-2-oxobutanoate + acetyl-CoA + H2O = (2S)-2-isopropylmalate + CoA + H(+) [RHEA:21524]
Step 2 of 4: 3-isopropylmalate dehydratase (EC 4.2.1.33). Genes: leuD (Abor_006_101, A0A252BDV6), leuC (Abor_006_100, A0A2Z5ZFI6)
  (2R,3S)-3-isopropylmalate = (2S)-2-isopropylmalate [RHEA:32287]
Step 3 of 4: 3-isopropylmalate dehydrogenase (EC 1.1.1.85). Genes: leuB (Abor_006_102, A0A252A0Y6)
  (2R,3S)-3-isopropylmalate + NAD(+) = 4-methyl-2-oxopentanoate + CO2 + NADH [RHEA:32271]
Step 4 of 4: branched-chain-amino-acid transaminase (EC 2.6.1.42). Genes: Abor_010_107 (A0A0D6NHP8)
  L-leucine + 2-oxoglutarate = 4-methyl-2-oxopentanoate + L-glutamate [RHEA:18321]
  L-valine + 2-oxoglutarate = 3-methyl-2-oxobutanoate + L-glutamate [RHEA:24813]
  L-isoleucine + 2-oxoglutarate = (S)-3-methyl-2-oxopentanoate + L-glutamate [RHEA:24801]
